A KEGG organism pathway
Organism: Candidatus Malacoplasma girerdii (Prokaryotes > Bacteria > Mycoplasmatota > Malacoplasma)
Derived from the reference map by orthology, which does not show that the pathway is active here.
Only part of this genome's gene assignments is listed here.

## Genes
  pfka (MGM1_1030): 6-phosphofructokinase 1 [K00850; EC 2.7.1.11]
  eno (MGM1_1020): enolase 1/2/3 [K01689; EC 4.2.1.11]
  dnaK (MGM1_1630): molecular chaperone DnaK [K04043]
  vacB (MGM1_0420): ribonuclease R [K12573; EC 3.1.13.1]
  MGM1_5230: putative metallo-beta-lactamase family protein [K12574; EC 3.1.-.-]

The pathway described above: RNA degradation - Candidatus Malacoplasma girerdii
KEGG pathway mgj03018
Class: Genetic Information Processing > Folding, sorting and degradation

The correct processing, quality control and turnover of cellular RNA molecules are critical to many aspects in the expression of genetic information. In eukaryotes, two major pathways of mRNA decay exist and both pathways are initiated by poly(A) shortening of the mRNA. In the 5' to 3' pathway, this is followed by decapping which then permits the 5' to 3' exonucleolytic degradation of transcripts. In the 3' to 5' pathway, the exosome, a large multisubunit complex, plays a key role. The exosome exists in archaeal cells, too. In bacteria, endoribonuclease E, a key enzyme involved in RNA decay and processing, organizes a protein complex called degradosome. RNase E or R interacts with the phosphate-dependent exoribonuclease polynucleotide phosphorylase, DEAD-box helicases, and additional factors in the RNA-degrading complex.
